CDP-diacylglycerol biosynthesis in Luteimonas aestuarii

Class: Phospholipid metabolism. Proteins placed by automatic annotation (unreviewed entries).

Sub-pathway: CDP-diacylglycerol from sn-glycerol 3-phosphate
Step 1 of 3: glycerol-3-phosphate 1-O-acyltransferase (EC 2.3.1.15). Genes: plsB (E2F46_10145, A0A4R5TTH2)
  sn-glycerol 3-phosphate + an acyl-CoA = a 1-acyl-sn-glycero-3-phosphate + CoA [RHEA:15325]
Step 2 of 3: 1-acylglycerol-3-phosphate O-acyltransferase (EC 2.3.1.51). Genes: E2F46_02520 (A0A4R5U1P9)
  a 1-acyl-sn-glycero-3-phosphate + an acyl-CoA = a 1,2-diacyl-sn-glycero-3-phosphate + CoA [RHEA:19709]
Step 3 of 3: phosphatidate cytidylyltransferase (EC 2.7.7.41). Genes: E2F46_05670 (A0A4R5TXZ6)
  a 1,2-diacyl-sn-glycero-3-phosphate + CTP + H(+) = a CDP-1,2-diacyl-sn-glycerol + diphosphate [RHEA:16229]
